# Phytohormone action > strigolactone > perception and signal transduction > signal transducer (DLK2)

Organism: Lactuca sativa
Source: MapMan bin assignment (PLAZA 5.0)

Genes assigned to this bin (1):
- Lsat_1_v5_gn_8_94781

Identifier: 11.9.2.5
Parent bin: Phytohormone action > strigolactone > perception and signal transduction
